# Phytohormone action > auxin > transport

Organism: Vaccinium macrocarpon
Source: MapMan bin assignment (PLAZA 5.0)

Phytohormone action > auxin > transport > polar auxin transport (12):
vmacro19611, vmacro05732, vmacro11260, vmacro05731, vmacro20594, vmacro23137, vmacro10644, vmacro20837, vmacro05611, vmacro05610, vmacro10413, vmacro07777

Phytohormone action > auxin > transport > auxin efflux transporter (PILS) (7):
vmacro08957 vmacro17797 vmacro18468 vmacro20399 vmacro20402 vmacro20403 vmacro21747

Phytohormone action > auxin > transport > auxin efflux transporter (ABCB19) (1):
vmacro05707

Identifier: 11.2.4
Parent bin: Phytohormone action > auxin
Child terms with annotated genes: Phytohormone action > auxin > transport > polar auxin transport (12); Phytohormone action > auxin > transport > auxin efflux transporter (PILS) (7); Phytohormone action > auxin > transport > auxin efflux transporter (ABCB19) (1)
